A KEGG organism pathway
Organism: Dietzia cinnamea (Prokaryotes > Bacteria > Actinomycetota > Dietzia)
Genes are placed on KEGG's reference pathway by orthology. The organism may not use every step.
Only part of this genome's gene assignments is listed here.

Reaction sequence 1
1. Propanoyl-CoA => (S)-Methylmalonyl-CoA. ATP + Propanoyl-CoA + HCO3- <=> ADP + Orthophosphate + (S)-Methylmalonyl-CoA (R01859, EC 6.4.1.3). Catalysed by acetyl-CoA/propionyl-CoA/long-chain acyl-CoA carboxylase, biotin carboxylase, biotin carboxyl carrier protein: VYL96_04665.
2. (S)-Methylmalonyl-CoA <=> (R)-Methylmalonyl-CoA. (R)-Methylmalonyl-CoA <=> (S)-Methylmalonyl-CoA (R02765, EC 5.1.99.1). Catalysed by methylmalonyl-CoA/ethylmalonyl-CoA epimerase: mce (VYL96_09440).
3. (R)-Methylmalonyl-CoA <=> Succinyl-CoA (R00833, EC 5.4.99.2). Catalysed by methylmalonyl-CoA mutase: scpA (VYL96_07935).

Further reactions
* Enzyme N6-(dihydrolipoyl)lysine => Enzyme N6-(lipoyl)lysine. Enzyme N6-(dihydrolipoyl)lysine + NAD+ <=> Enzyme N6-(lipoyl)lysine + NADH + H+ (R07618, EC 1.8.1.4). Catalysed by dihydrolipoyl dehydrogenase: lpdA (VYL96_13550).
* 3-Methylbutanoyl-CoA => 3-Methylcrotonyl-CoA. 3-Methylbutanoyl-CoA + FAD <=> 3-Methylcrotonyl-CoA + FADH2 (R04095, EC 1.3.8.7). Catalysed by acyl-CoA dehydrogenase: VYL96_02635.
* (S)-2-Methylbutanoyl-CoA => 2-Methylbut-2-enoyl-CoA. (S)-2-Methylbutanoyl-CoA + Acceptor <=> 2-Methylbut-2-enoyl-CoA + Reduced acceptor (R03172, EC 1.3.8.7). Catalysed by acyl-CoA dehydrogenase: VYL96_02635.
* Acetyl-CoA <=> Acetoacetyl-CoA. 2 Acetyl-CoA <=> CoA + Acetoacetyl-CoA (R00238, EC 2.3.1.9). Catalysed by acetyl-CoA C-acetyltransferase: VYL96_14190.
* 2-Methylpropanoyl-CoA => 2-Methylprop-2-enoyl-CoA. 2-Methylpropanoyl-CoA + Acceptor <=> 2-Methylprop-2-enoyl-CoA + Reduced acceptor (R02661, EC 1.3.8.7). Catalysed by acyl-CoA dehydrogenase: VYL96_02635.
* (S)-3-Hydroxyisobutyrate <=> (S)-Methylmalonate semialdehyde. (S)-3-Hydroxyisobutyrate + NAD+ <=> (S)-Methylmalonate semialdehyde + NADH + H+ (R05066, EC 1.1.1.31). Catalysed by 3-hydroxyisobutyrate dehydrogenase: mmsB (VYL96_11925).

This pathway is Valine, leucine and isoleucine degradation - Dietzia cinnamea.
KEGG pathway dcd00280
Class: Metabolism > Amino acid metabolism
